Organism: Pusillimonas noertemannii. Proteins placed by automatic annotation (unreviewed entries).

Other members. Genes: C7440_2542 (A0A2U1CLB0)

Pathway: trehalose biosynthesis (glycan biosynthesis) in Pusillimonas noertemannii.
